# Cell cycle organisation > mitosis and meiosis > sister chromatid separation > cohesin loading > SCC2-SCC4 adherin complex > adherin (SCC2)

Organism: Panicum hallii
Source: MapMan bin assignment (PLAZA 5.0)

Genes assigned to this bin (1):
- Pahal.2G007500

Identifier: 13.3.4.2.1.1
Parent bin: Cell cycle organisation > mitosis and meiosis > sister chromatid separation > cohesin loading > SCC2-SCC4 adherin complex
